N-acetylneuraminate degradation in Paenibacillus glucanolyticus

Class: Amino-sugar metabolism. Proteins placed by automatic annotation (unreviewed entries).

Sub-pathway: D-fructose 6-phosphate from N-acetylneuraminate
Step 3 of 5: N-acylglucosamine-6-phosphate 2-epimerase (EC 5.1.3.9). Genes: nanE (AWU65_16190, A0A163KMC8)
  an N-acyl-D-glucosamine 6-phosphate = an N-acyl-D-mannosamine 6-phosphate [RHEA:23932]
Step 5 of 5: glucosamine-6-phosphate deaminase (EC 3.5.99.6). Genes: nagB (AWU65_16455, A0A163KPG8)
  alpha-D-glucosamine 6-phosphate + H2O = beta-D-fructose 6-phosphate + NH4(+) [RHEA:12172]
